Spermidine biosynthesis in Neorhodopirellula pilleata

Class: Amine and polyamine biosynthesis. Proteins placed by automatic annotation (unreviewed entries).

Sub-pathway: spermidine from putrescine
Step 1 of 1: spermidine synthase (EC 2.5.1.16). Genes: speE_2 (Pla100_34610, A0A5C6A677)
  S-adenosyl 3-(methylsulfanyl)propylamine + putrescine = S-methyl-5'-thioadenosine + spermidine + H(+) [RHEA:12721]
